Glutathione metabolism in Rhizobium grahamii

Class: Sulfur metabolism. Proteins placed by automatic annotation (unreviewed entries).

Member: gamma-glutamyltransferase (EC 2.3.2.2); glutathione gamma-glutamate hydrolase (EC 3.4.19.13). Genes: ggt (FZ934_13215, A0A5Q0CF53)
  an N-terminal (5-L-glutamyl)-[peptide] + an alpha-amino acid = 5-L-glutamyl amino acid + an N-terminal L-alpha-aminoacyl-[peptide] [RHEA:23904]
  an S-substituted glutathione + H2O = an S-substituted L-cysteinylglycine + L-glutamate [RHEA:59468]
  glutathione + H2O = L-cysteinylglycine + L-glutamate [RHEA:28807]
